Organism: Botrimarina colliarenosi. Proteins placed by automatic annotation (unreviewed entries).

Sub-pathway: GMP from XMP (L-Gln route)
Step 1 of 1: GMP synthase (glutamine-hydrolyzing) (EC 6.3.5.2). Genes: guaA (Pla108_05360, A0A5C6AN57)
  XMP + L-glutamine + ATP + H2O = GMP + L-glutamate + AMP + diphosphate + 2 H(+) [RHEA:11680]

Pathway: GMP biosynthesis (purine metabolism) in Botrimarina colliarenosi.
